Organism: Oryza sativa ssp. japonica
Source: MapMan bin assignment (PLAZA 5.0)

Genes assigned to this bin (2):
- LOC4349873 (probable GPI-anchored adhesin-like protein PGA55)
- LOC4351578 (uncharacterized LOC4351578)

MapMan bin: RNA processing > organelle machinery > ribonuclease activities > endoribonuclease (MNU)
Identifier: 16.11.1.7
Parent bin: RNA processing > organelle machinery > ribonuclease activities
